Organism: Phyllostachys edulis
Source: MapMan bin assignment (PLAZA 5.0)

Genes assigned to this bin (2):
- PH02Gene04660
- PH02Gene07086

MapMan bin: Protein biosynthesis > organelle machinery > mitochondrial ribosome > small ribosomal subunit proteome > component mtRPS16
Identifier: 17.7.1.2.14
Parent bin: Protein biosynthesis > organelle machinery > mitochondrial ribosome > small ribosomal subunit proteome
